Glutamate metabolism in Corynebacterium pseudogenitalium ATCC 33035
Subsystem of AGORA2 Corynebacterium pseudogenitalium ATCC 33035, a genome-scale metabolic model of Corynebacterium pseudogenitalium ATCC 33035, version 2.01. It holds 6 reactions and 6 genes.

- D-Glutamate <-> L-glutamate in the cytosol. glutamate racemase (EC 5.1.1.3), encoded by HMPREF0305_RS05400. MetaNetX MNXR31606.
- ATP + L-glutamate + Ammonium -> ADP + L-glutamine + H+ + phosphate in the cytosol. Glutamine Synthetase (EC 6.3.1.2), encoded by HMPREF0305_RS06750 or HMPREF0305_RS06670. Rhea 16172; KEGG R00253; MetaNetX MNXR100024.
- L-glutamine + H2O -> L-glutamate + Ammonium in the cytosol. glutaminase (EC 1.4.1.13, 1.4.7.1, 3.5.1.2, 3.5.1.38, 4.3.3.6, 6.3.4.2, 6.3.5.2, 6.3.5.4, 6.3.5.5), encoded by HMPREF0305_RS05505. Rhea 15892; KEGG R00256; MetaNetX MNXR100030.
- L-glutamate + H2O + NADP+ <-> 2-Oxoglutarate + H+ + NADPH + Ammonium in the cytosol. glutamate dehydrogenase (NADP) (EC 1.4.1.4), encoded by HMPREF0305_RS09300. MetaNetX MNXR82980.
- 1-Pyrroline-5-carboxylate + 2 H2O + NAD+ -> L-glutamate + H+ + NADH in the cytosol. 1-pyrroline-5-carboxylate dehydrogenase (EC 1.5.1.12), encoded by HMPREF0305_RS09900. MetaNetX MNXR69619.
- L-Glutamate 5-semialdehyde + H2O + NAD+ -> L-glutamate + 2 H+ + NADH in the cytosol. 1-pyrroline-5-carboxylate dehydrogenase (EC 1.5.1.12), encoded by HMPREF0305_RS09900. MetaNetX MNXR32297.

Genes: HMPREF0305_RS06750, HMPREF0305_RS06670, HMPREF0305_RS09300, HMPREF0305_RS05505, HMPREF0305_RS05400, HMPREF0305_RS09900